Vesicle trafficking > endocytic trafficking > ESCRT-mediated sorting > ESCRT-I complex > component VPS37
Selaginella moellendorffii, MapMan bin assignment (PLAZA 5.0)

Identifier: 22.4.1.1.3
Parent bin: Vesicle trafficking > endocytic trafficking > ESCRT-mediated sorting > ESCRT-I complex

Genes assigned to this bin (3):
- SMO118G0276
- SMO144G0012
- SMO147G0421
